Riboflavin/FAD biosynthesis in Candidatus Nanohalobia archaeon BNXNv

Genome GCA_029232205.1 (Other_Archaea); 1 of 12 orthologous groups present.

- RibL, FAD synthase (COG0615; EC 2.7.7.2): HBNXNv_0292 (WEL23149.1, 130 aa)
  FMN + ATP + H(+) = FAD + diphosphate
Not found in this genome: ribA (COG0807), gch3 (COG2429), ArfB (COG1402), RibD1 (COG0117), RibD2 (COG1985), RibB (COG0108), RibE (COG0054), RibC (COG0307), RibCA (COG1731), RifK (COG1339), RibF1 (COG0196)
